Organism: Dactylellina haptotyla CBS 200.50. Proteins placed by automatic annotation (unreviewed entries).

Other members. Genes: H072_2734 (S8AQ70)

Pathway: ergosterol biosynthesis (steroid metabolism) in Dactylellina haptotyla CBS 200.50.
